Dimethylallyl diphosphate biosynthesis in Urocitellus parryii

Class: Isoprenoid biosynthesis. Proteins placed by automatic annotation (unreviewed entries).

Sub-pathway: dimethylallyl diphosphate from isopentenyl diphosphate
Step 1 of 1: isopentenyl-diphosphate Delta-isomerase (EC 5.3.3.2). Genes: IDI2 (A0A8D2I7A4), IDI1 (A0A8D2KN46)
  isopentenyl diphosphate = dimethylallyl diphosphate [RHEA:23284]
